Organism: Yarrowia lipolytica CLIB122. Proteins placed by automatic annotation (unreviewed entries).

Sub-pathway: 2-oxobutanoate from L-threonine
Step 1 of 1: threonine ammonia-lyase (EC 4.3.1.19). Genes: YALI0_D02497g (Q6CAI4)
  L-threonine = 2-oxobutanoate + NH4(+) [RHEA:22108]

Sub-pathway: L-isoleucine from 2-oxobutanoate
Step 1 of 4: acetolactate synthase (EC 2.2.1.6). Genes: YALI0_C00253g (Q6CDI5)
  2 pyruvate + H(+) = (2S)-2-acetolactate + CO2 [RHEA:25249]
Step 2 of 4: ketol-acid reductoisomerase (NADP(+)) (EC 1.1.1.86); ketol-acid reductoisomerase [NAD(P)(+)] (EC 1.1.1.383). Genes: YALI0_D03135g (Q6CAF8)
  (2R)-2,3-dihydroxy-3-methylbutanoate + NADP(+) = (2S)-2-acetolactate + NADPH + H(+) [RHEA:22068]
  (2R,3R)-2,3-dihydroxy-3-methylpentanoate + NADP(+) = (S)-2-ethyl-2-hydroxy-3-oxobutanoate + NADPH + H(+) [RHEA:13493]
Step 3 of 4: dihydroxy-acid dehydratase (EC 4.2.1.9). Genes: YALI0_C23408g (Q6CAY2)
  (2R)-2,3-dihydroxy-3-methylbutanoate = 3-methyl-2-oxobutanoate + H2O [RHEA:24809]
  (2R,3R)-2,3-dihydroxy-3-methylpentanoate = (S)-3-methyl-2-oxopentanoate + H2O [RHEA:27694]

Not placed at a step:
Other members. Genes: YALI0_C09636g (Q6CCG2)

Pathway: L-isoleucine biosynthesis (amino-acid biosynthesis) in Yarrowia lipolytica CLIB122.
